Assembly of pre-replication complex

Organism: Marchantia polymorpha
Source: Plant Reactome R-MPO-9640882

Inferred computationally, by protein orthology, from the curated rice pathway; names of forms and residue numbers follow that pathway's proteins.

Parent pathway: G1/S transition

Steps:

1. Binding of ORC at replication origin
Inputs: ATP + ORC1-6 + origin of replication
Outputs: Origin of replication:ORC1-6
Location: nucleoplasm
Where:
  ORC1-6 = complex of Mp4g18200, Mp5g21640, Mp3g18090, Mp2g04100, Mp2g18290, Mp8g00870
  Origin of replication:ORC1-6 = complex of ORC1-6, origin of replication

Members (6): Mp2g04100, Mp2g18290, Mp3g18090, Mp4g18200, Mp5g21640, Mp8g00870